EMBL GEMs Algicola sagamiensis DSM 14643, a genome-scale metabolic model of Algicola sagamiensis DSM 14643: subsystems with one or two reactions
The model file names no subsystems; reactions are grouped by the subsystem or pathway that their identifiers have in BiGG, VMH, KEGG or MetaCyc, so a group may be only a fragment of its pathway.

- CoA + H2O → 2 H+ + Pantetheine 4'-phosphate + Adenosine 3',5'-bisphosphate in the cytosol. Acyl Carrier Protein Synthase (EC 3.6.1.-), encoded by WP_018692548.1.
- D-4'-Phosphopantothenate + CTP + L-Cysteine → N-((R)-4-Phosphopantothenoyl)-L-cysteine + CDP + H+ + Phosphate in the cytosol. Phosphopantothenate-cysteine ligase (EC 6.3.2.5), encoded by WP_018691946.1.
Subsystem: Vitamins and Cofactor Biosynthesis

- AMP + Inorganic triphosphate ⇌ ADP + Diphosphate in the cytosol. Adenylate kinase (Inorganic triphosphate) (EC 2.7.4.3), encoded by WP_018691092.1.
- H+ + H2O + 5-Methylcytosine ⇌ Ammonium + Thymine in the cytosol. 5-Methylcytosine aminohydrolase (EC 3.5.4.1), encoded by WP_018693363.1.
Subsystem: Nucleotide Metabolism

- 5-amino-1-(5-phospho-D-ribosyl)imidazole + H2O → 4-Amino-5-hydroxymethyl-2-methylpyrimidine + Glycolaldehyde + 0.5 O2 + Phosphate in the cytosol. 4 amino 5 hydroxymethyl 2 methylpyrimidine synthetase, encoded by WP_018694307.1.
Subsystem: Coenzymes and prosthetic groups

- 5-Amino-1-(5-Phospho-D-ribosyl)imidazole-4-carboxamide + ATP + Formate → ADP + 5-Formamido-1-(5-phospho-D-ribosyl)imidazole-4-carboxamide + Phosphate in the cytosol. AICART2 (EC 6.3.4.23), no gene assigned.
Subsystem: Purine metabolism

- 5-amino-1-(5-phospho-D-ribosyl)imidazole + CO2 ⇌ 5-amino-1-(5-phospho-D-ribosyl)imidazole-4-carboxylate + H+ in the cytosol. Phosphoribosylaminoimidazole carboxylase (EC 4.1.1.21), encoded by WP_018694377.1.
Subsystem: IMP Biosynthesis

- Betaine aldehyde + H2O + NAD+ → Glycine betaine + 2 H+ + NADH in the cytosol. Betaine-aldehyde dehydrogenase (EC 1.2.1.8), encoded by WP_018691656.1.
Subsystem: Glycine, serine and threonine metabolism

- Betaine aldehyde + H2O + NADP+ → Glycine betaine + 2 H+ + NADPH in the cytosol. Betaine-aldehyde dehydrogenase (EC 1.2.1.8), encoded by WP_018691656.1.
Subsystem: Alternate Carbon and Nitrogen source, Amines and Polyamines Metabolism

- Choline + NAD+ → Betaine aldehyde + H+ + NADH in the cytosol. Choline dehydrogenase (EC 1.1.1.1), encoded by WP_018691433.1 or WP_018691655.1.
Subsystem: Other Amino Acid Metabolism

- Choline + FAD → Betaine aldehyde + FADH2 in the cytosol. Choline dehydrogenase  FAD dependent (EC 1.1.99.1), encoded by WP_018691433.1.
Subsystem: Other function

- 4 H+ [cytosol] + 0.5 O2 [cytosol] + Menaquinol 7 [cytosol] → H2O [cytosol] + 4 H+ [extracellular space] + Menaquinone 7 [cytosol]. Menauinol oxidase  72 protons, no gene assigned.
Subsystem: Membrane bioenergetics

- Dihydroneopterin → Glycolaldehyde + 2 Amino 4 hydroxy 6 hydroxymethyl 7 8 dihydropteridine in the cytosol. Dihydroneopterin aldolase, encoded by WP_018692741.1.
- 4-Aminobenzoate + 2 Amino 4 hydroxy 6 hydroxymethyl 7 8 dihydropteridine → Dihydropteroate + H2O in the cytosol. Dihydropteroate synthase, encoded by WP_018692932.1.
Subsystem: Folate biosynthesis

- (S)-Dihydroorotate + Menaquinone 6 ⇌ Orotate + Menaquinol 6 in the cytosol. DHORD3 (EC 1.3.3.1), no gene assigned.
Subsystem: UTP/CTP de novo Synthesis

- GTP + 3 H2O → Formate + 2 H+ + Diphosphate + 2 5 Diamino 6 hydroxy 4 5 phosphoribosylamino pyrimidine in the cytosol. GTP cyclohydrolase II, encoded by WP_018691686.1 or WP_018692667.1 or WP_018694037.1.
- H+ + H2O + 2 5 Diamino 6 hydroxy 4 5 phosphoribosylamino pyrimidine → 5-Amino-6-(5'-phosphoribosylamino)uracil + Ammonium in the cytosol. Diaminohydroxyphosphoribosylaminopyrimidine deaminase, no gene assigned.
Subsystem: Riboflavin metabolism

- H+ + NADH + 6,7-Dihydrobiopterin → NAD+ + Tetrahydrobiopterin in the cytosol. 6,7-dihydropteridine reductase (EC 1.5.1.34), no gene assigned.
Subsystem: Tetrahydrobiopterin

- H2O + 2-Methylprop-2-enoyl-CoA → (S)-3-Hydroxyisobutyryl-CoA in the cytosol. 3-hydroxyacyl-CoA dehydratase (3-hydroxyisobutyryl-CoA) (mitochondria) (EC 4.2.1.17), no gene assigned.
Subsystem: Valine, leucine and isoleucine degradation

- D-Fructose 1-phosphate ⇌ Dihydroxyacetone phosphate + D-Glyceraldehyde in the cytosol. D Fructose 1 phosphate D glyceraldehyde 3 phosphate lyase (EC 4.1.2.13), no gene assigned.
- GTP + H+ + D-Mannose 1-phosphate → GDP-D-mannose + Diphosphate in the cytosol. Mannose 1 phosphate guanylyltransferase (EC 2.7.7.13), encoded by WP_018693928.1.
Subsystem: Fructose and mannose metabolism

- 2 Flavodoxin reduced + H+ + NADH + 2 NADP+ ⇌ 2 Flavodoxin semi oxidized + NAD+ + 2 NADPH in the cytosol. Flavodoxin : nadp reductase, no gene assigned.
Subsystem: Energy Metabolism

- FAD + Glycerol 3-phosphate → Dihydroxyacetone phosphate + FADH2 in the cytosol. Glycerol-3-phosphate dehydrogenase (FAD) (EC 1.1.99.5), encoded by WP_018692793.1.
- Acetoacetate + Succinyl-CoA → Acetoacetyl-CoA + Succinate in the cytosol. 3-oxoacid CoA-transferase (Succinyl-CoA: acetoacetate) (EC 2.8.3.5), encoded by WP_018690662.1 or WP_018690663.1 or (WP_018690662.1 and WP_018690663.1).
Subsystem: Central Metabolism

- 4-Aminobutanoate [cytosol] + L-Glutamate [extracellular space] ⇌ L-Glutamate [cytosol] + 4-Aminobutanoate [extracellular space]. 4-aminobutyrate/glutamate antiport, no gene assigned.
Subsystem: Putative Transporters

- ATP + (R)-Glycerate → 3-Phospho-D-glycerate + ADP + H+ in the cytosol. Glycerate kinase (EC 2.7.1.31), encoded by WP_018691175.1.
Subsystem: Glyoxylate Metabolism

- (R)-S-Lactoylglutathione ⇌ Reduced glutathione + Methylglyoxal in the cytosol. Glyoxalase I; Ni-dependent (EC 4.4.1.5), encoded by WP_018693773.1.
Subsystem: Calvin cycle/Pentose phosphate pathway

- 2 Reduced glutathione + Hydrogen peroxide → Oxidized glutathione + 2 H2O in the cytosol. Glutathione peridoxase (EC 1.11.1.9), encoded by WP_018690861.1 or WP_018694405.1.
Subsystem: Glutathione metabolism

- CO2 + H2O ⇌ H+ + Bicarbonate in the cytosol. HCO3 equilibration reaction (EC 4.2.1.1), encoded by WP_018691503.1 or WP_018693864.1 (can also be spontaneous).
Subsystem: Butanoate metabolism

- Hydroxymethylglutaryl CoA → Acetoacetate + Acetyl-CoA in the cytosol. Hydroxymethylglutaryl-CoA lyase (EC 4.1.3.4), encoded by WP_018690661.1.
Subsystem: Terpenoid backbone biosynthesis

- Isocitrate + NAD+ ⇌ 2-Oxoglutarate + CO2 + NADH in the cytosol. Isocitrate dehydrogenase (NAD) (EC 1.1.1.41), encoded by WP_018693298.1.
Subsystem: Citrate cycle (TCA cycle)

- Potassium [cytosol] + H+ [extracellular space] → H+ [cytosol] + Potassium [extracellular space]. Potassium transport out via proton antiport, encoded by WP_018692624.1.
- Nitrite [cytosol] → Nitrite [extracellular space]. Nitrite transport, extracellular, no gene assigned.
Subsystem: Channel-type facilitator

- D-Lactate + Menaquinone 6 → Pyruvate + Menaquinol 6 in the cytosol. LDH D1, encoded by WP_018691732.1.
Subsystem: Respiratory chain

- 2-C-methyl-D-erythritol 2,4-cyclodiphosphate + H+ → 1-hydroxy-2-methyl-2-(E)-butenyl 4-diphosphate + H2O in the cytosol. 2C-methyl-D-erythritol 2,4 cyclodiphosphate dehydratase, encoded by WP_018693456.1.
Subsystem: Polyprenyl Metabolism

- D-Glucose 6-phosphate → 1D-myo-Inositol 1-phosphate in the cytosol. Myo Inositol 1 phosphate synthase (EC 5.5.1.4), no gene assigned.
Subsystem: Inositol phosphate metabolism

- CoA + NAD+ + (S)-Methylmalonate semialdehyde → CO2 + NADH + Propanoyl-CoA in the cytosol. (S)-Methylmalonate semialdehyde:NAD+ oxidoreductase (CoA-propanoylating) (EC 1.2.1.27), encoded by WP_026317628.1.
Subsystem: Propanoate metabolism

- Maltose + Phosphate → D-Glucose + Beta D Glucose 1 phosphate in the cytosol. Maltose phosphorylase (EC 2.4.1.8), encoded by WP_018694396.1.
Subsystem: Starch and sucrose metabolism

- H+ + Ammonia ⇌ Ammonium in the cytosol. Ammomnium proton dissociation, spontaneous (no gene).
Subsystem: Other

- ATP + H2O → ADP + H+ + Phosphate in the cytosol. Nucleoside-triphosphatase (ATP) (EC 3.6.4.9), encoded by WP_018691549.1 or WP_018692942.1 or WP_018692984.1 or WP_040439892.1.
- ATP + H2O → ADP + H+ + Phosphate in the cytosol. ATP maintenance requirement (EC 3.6.1.15, 3.6.1.3, 3.6.1.5), spontaneous (no gene).
Subsystem: Biomass and maintenance functions

- Nitrate + Reduced thioredoxin → H2O + Nitrite + Oxidized thioredoxin in the cytosol. NTRARz, encoded by WP_026317798.1.
Subsystem: Nitrite metabolism

- Phenylacetic acid [extracellular space] ⇌ Phenylacetic acid [periplasm]. Phenylacetic acid transport via outer membrane porin, encoded by WP_018691208.1.
Subsystem: Aromatic Acid Breakdown

- H+ + Pyruvate + Lipoamide → CO2 + S-Acetyldihydrolipoamide in the cytosol. Pyruvate dehydrogenase (lipoamide) (EC 1.2.4.1), encoded by WP_018692418.1.
- CoA + S-Acetyldihydrolipoamide ⇌ Acetyl-CoA + Dihydrolipoamide in the cytosol. Pyruvate dehydrogenase (dihydrolipoamide) reversible (EC 2.3.1.12), no gene assigned.
Subsystem: Gluconeogenesis

- NAD+ + Dihydrolipoamide → H+ + NADH + Lipoamide in the cytosol. Pyruvate dehydrogenase (dihydrolipoamide dehydrogenase) reversible (EC 1.8.1.4), no gene assigned.
Subsystem: TCA cycle

- O2 + L-Phenylalanine + Tetrahydrobiopterin → H2O + L-Tyrosine + 6,7-Dihydrobiopterin in the cytosol. L-Phenylalanine,tetrahydrobiopterin:oxygen oxidoreductase (4-hydroxylating) Phenylalanine, tyrosine and tryptophan biosynthesis EC:1.14.16.1, encoded by WP_018692769.1.
Subsystem: Homogentisate Pathway

- ATP + Diphosphate → ADP + Inorganic triphosphate in the cytosol. Polyphosphate kinase, encoded by WP_018692313.1.
- ATP + Phosphate → ADP + Diphosphate in the cytosol. Polyphosphate kinase, encoded by WP_018692313.1.
Subsystem: Respiration

- Hydrogen peroxide + Methanol → Formaldehyde + 2 H2O in the cytosol. Peroxidase (multiple substrates) (EC 1.11.1.7), encoded by WP_018692598.1.
Subsystem: Redox Metabolism

- H+ + NADPH + Succinyl-CoA ⇌ CoA + NADP+ + Succinic semialdehyde in the cytosol. Succinyl-coA reductase (NADPH) (EC 1.2.1.76), encoded by WP_018693463.1.
Subsystem: Oxidoreduction of electron transfer metabolites

- 4 H+ + 3 NADPH + Sulfite → 3 H2O + Hydrogen sulfide + 3 NADP+ in the cytosol. Sulfite reductase  NADPH2 (EC 1.8.1.2), encoded by WP_018691234.1 or WP_018691424.1.
Subsystem: Phosphate and sulfur

- Hydrogen peroxide + Reduced thioredoxin → 2 H2O + Oxidized thioredoxin in the cytosol. Hydrogen peroxide reductase (thioredoxin) (EC 1.11.1.16), encoded by WP_018690669.1 and WP_026317720.1.
Subsystem: Cofactor and Prosthetic Group Metabolism

- 2-Oxoglutarate + L-Tryptophan ⇌ L-Glutamate + Indolepyruvate in the cytosol. Tryptophan transaminase (EC 2.6.1.27), encoded by WP_018691458.1 or WP_018693717.1.
Subsystem: Tryptophan metabolism